Pathway: Lipoic acid metabolism - Roseobacter ponti
KEGG pathway rpon00785
Organism: Roseobacter ponti (Prokaryotes > Bacteria > Alphaproteobacteria > Roseobacter)
Genes are placed on KEGG's reference pathway by orthology. The organism may not use every step.
Class: Metabolism > Metabolism of cofactors and vitamins

Pyruvate oxidation, pyruvate => acetyl-CoA (module M00307, complete in this genome):
(1) Pyruvate + Thiamin diphosphate => 2-(alpha-Hydroxyethyl)thiamine diphosphate. Pyruvate + Thiamin diphosphate <=> 2-(alpha-Hydroxyethyl)thiamine diphosphate + CO2 (R00014, EC 1.2.4.1). Catalysed by pyruvate dehydrogenase E1 component subunit alpha: pdhA (G3256_10130); pyruvate dehydrogenase E1 component subunit beta: G3256_10135.
(2) 2-(alpha-Hydroxyethyl)thiamine diphosphate + Enzyme N6-(lipoyl)lysine <=> [Dihydrolipoyllysine-residue acetyltransferase] S-acetyldihydrolipoyllysine + Thiamin diphosphate (R03270, EC 1.2.4.1). Catalysed by pyruvate dehydrogenase E1 component subunit alpha: pdhA; pyruvate dehydrogenase E1 component subunit beta: G3256_10135.
(3) [Dihydrolipoyllysine-residue acetyltransferase] S-acetyldihydrolipoyllysine => Acetyl-CoA + Enzyme N6-(dihydrolipoyl)lysine. Acetyl-CoA + Enzyme N6-(dihydrolipoyl)lysine <=> CoA + [Dihydrolipoyllysine-residue acetyltransferase] S-acetyldihydrolipoyllysine (R02569, EC 2.3.1.12). Catalysed by pyruvate dehydrogenase E2 component (dihydrolipoyllysine-residue acetyltransferase): G3256_10140.
  Alternative to steps 1-3: Pyruvate => Acetyl-CoA. Pyruvate + CoA + NAD+ <=> Acetyl-CoA + CO2 + NADH + H+ (R00209, EC 1.2.1.104). Catalysed by pyruvate dehydrogenase E1 component subunit alpha: pdhA; pyruvate dehydrogenase E1 component subunit beta: G3256_10135; dihydrolipoyl dehydrogenase: lpdA (G3256_10060), lpdA (G3256_15450); pyruvate dehydrogenase E2 component (dihydrolipoyllysine-residue acetyltransferase): G3256_10140.
(4) Enzyme N6-(dihydrolipoyl)lysine <=> Enzyme N6-(lipoyl)lysine. Enzyme N6-(dihydrolipoyl)lysine + NAD+ <=> Enzyme N6-(lipoyl)lysine + NADH + H+ (R07618, EC 1.8.1.4). Catalysed by dihydrolipoyl dehydrogenase: lpdA.

Lipoic acid biosynthesis, plants and bacteria, octanoyl-ACP => dihydrolipoyl-E2/H (module M00881, complete in this genome):
(1) Octanoyl-[acp] => [Lipoyl-carrier protein E2]-N6-octanoyl-L-lysine. Octanoyl-[acp] + Lipoyl-carrier protein E2 <=> [Lipoyl-carrier protein E2]-N6-octanoyl-L-lysine + Acyl-carrier protein (R12427, EC 2.3.1.181). Catalysed by lipoyl(octanoyl) transferase: lipB (G3256_12895).
(2) [Lipoyl-carrier protein E2]-N6-octanoyl-L-lysine => Enzyme N6-(dihydrolipoyl)lysine. [Lipoyl-carrier protein E2]-N6-octanoyl-L-lysine + [Fe-S] cluster scaffold protein carrying a [4Fe-4S]2+ cluster + 2 S-Adenosyl-L-methionine + 2 Reduced [2Fe-2S] ferredoxin + 8 H+ <=> Enzyme N6-(dihydrolipoyl)lysine + [Fe-S] cluster scaffold protein + 2 Hydrogen sulfide + 4 Fe2+ + 2 L-Methionine + 2 5'-Deoxyadenosine + 2 Oxidized [2Fe-2S] ferredoxin (R12423, EC 2.8.1.8). Catalysed by lipoyl synthase: lipA (G3256_09210).
(3) From the substrate of step 1: Octanoyl-[acp] => [Glycine cleavage system H]-N6-octanoyl-L-lysine. Octanoyl-[acp] + Glycine cleavage system H <=> [Glycine cleavage system H]-N6-octanoyl-L-lysine + Acyl-carrier protein (R12428, EC 2.3.1.181). Catalysed by lipoyl(octanoyl) transferase: lipB.
(4) [Glycine cleavage system H]-N6-octanoyl-L-lysine => Dihydrolipoylprotein. [Glycine cleavage system H]-N6-octanoyl-L-lysine + [Fe-S] cluster scaffold protein carrying a [4Fe-4S]2+ cluster + 2 S-Adenosyl-L-methionine + 2 Reduced [2Fe-2S] ferredoxin + 8 H+ <=> Dihydrolipoylprotein + [Fe-S] cluster scaffold protein + 2 Hydrogen sulfide + 4 Fe2+ + 2 L-Methionine + 2 5'-Deoxyadenosine + 2 Oxidized [2Fe-2S] ferredoxin (R12424, EC 2.8.1.8). Catalysed by lipoyl synthase: lipA.

Glycine cleavage system (module M00621, complete in this genome):
(1) Glycine + Lipoylprotein <=> [Protein]-S8-aminomethyldihydrolipoyllysine + CO2 (R03425, EC 1.4.4.2). Catalysed by glycine cleavage system P protein (glycine dehydrogenase): gcvP (G3256_02245), G3256_17770.
(2) [Protein]-S8-aminomethyldihydrolipoyllysine + Tetrahydrofolate <=> Dihydrolipoylprotein + 5,10-Methylenetetrahydrofolate + Ammonia (R04125, EC 2.1.2.10). Catalysed by glycine cleavage system T protein (aminomethyltransferase): gcvT (G3256_02235).
(3) Dihydrolipoylprotein <=> Lipoylprotein. Dihydrolipoylprotein + NAD+ <=> Lipoylprotein + NADH + H+ (R03815, EC 1.8.1.4). Catalysed by dihydrolipoyl dehydrogenase: lpdA.
(4) From the substrate of step 2: Glycine + Tetrahydrofolate => Ammonia + 5,10-Methylenetetrahydrofolate. Glycine + Tetrahydrofolate + NAD+ <=> 5,10-Methylenetetrahydrofolate + Ammonia + CO2 + NADH + H+ (R01221, EC 1.4.1.27). Catalysed by glycine cleavage system P protein (glycine dehydrogenase): gcvP, G3256_17770; dihydrolipoyl dehydrogenase: lpdA; glycine cleavage system T protein (aminomethyltransferase): gcvT; glycine cleavage system H protein: gcvH (G3256_02240).

Further reactions:
  2-Oxoglutarate + Thiamin diphosphate => 3-Carboxy-1-hydroxypropyl-ThPP. 2-Oxoglutarate + Thiamin diphosphate <=> 3-Carboxy-1-hydroxypropyl-ThPP + CO2 (R00621, EC 1.2.4.2). Catalysed by 2-oxoglutarate dehydrogenase E1 component: G3256_15425.
  3-Carboxy-1-hydroxypropyl-ThPP + Enzyme N6-(lipoyl)lysine <=> [Dihydrolipoyllysine-residue succinyltransferase] S-succinyldihydrolipoyllysine + Thiamin diphosphate (R03316, EC 1.2.4.2). Catalysed by 2-oxoglutarate dehydrogenase E1 component: G3256_15425.
  [Dihydrolipoyllysine-residue succinyltransferase] S-glutaryldihydrolipoyllysine => Enzyme N6-(dihydrolipoyl)lysine + Glutaryl-CoA. Glutaryl-CoA + Enzyme N6-(dihydrolipoyl)lysine <=> CoA + [Dihydrolipoyllysine-residue succinyltransferase] S-glutaryldihydrolipoyllysine (R02571, EC 2.3.1.61). Catalysed by 2-oxoglutarate dehydrogenase E2 component (dihydrolipoamide succinyltransferase): odhB (G3256_15430).
  [Dihydrolipoyllysine-residue succinyltransferase] S-succinyldihydrolipoyllysine => Succinyl-CoA + Enzyme N6-(dihydrolipoyl)lysine. Succinyl-CoA + Enzyme N6-(dihydrolipoyl)lysine <=> CoA + [Dihydrolipoyllysine-residue succinyltransferase] S-succinyldihydrolipoyllysine (R02570, EC 2.3.1.61). Catalysed by 2-oxoglutarate dehydrogenase E2 component (dihydrolipoamide succinyltransferase): odhB.

Compounds on the reference map, across all species:
CO2; Ammonia; Pyruvate; Acetyl-CoA; 2-Oxoglutarate; Glycine; Thiamin diphosphate; Succinyl-CoA; Tetrahydrofolate; 3-Methyl-2-oxobutanoic acid; 5,10-Methylenetetrahydrofolate; 4-Methyl-2-oxopentanoate; 2-Oxoadipate; Glutaryl-CoA; 2-Methylpropanoyl-CoA; (S)-3-Methyl-2-oxopentanoic acid; [Protein]-S8-aminomethyldihydrolipoyllysine; Octanoyl-CoA; Lipoylprotein; Dihydrolipoate; 3-Methylbutanoyl-CoA; Dihydrolipoylprotein; 2-(alpha-Hydroxyethyl)thiamine diphosphate; 3-Carboxy-1-hydroxypropyl-ThPP; Octanoyl-[acp]; [Dihydrolipoyllysine-residue succinyltransferase] S-glutaryldihydrolipoyllysine; Octanoic acid; Enzyme N6-(lipoyl)lysine; Enzyme N6-(dihydrolipoyl)lysine; 3-Methyl-1-hydroxybutyl-ThPP; [Dihydrolipoyllysine-residue (2-methylpropanoyl)transferase] S-(3-methylbutanoyl)dihydrolipoyllysine; 2-Methyl-1-hydroxypropyl-ThPP; [Dihydrolipoyllysine-residue (2-methylpropanoyl)transferase] S-(2-methylpropanoyl)dihydrolipoyllysine; 2-Methyl-1-hydroxybutyl-ThPP; [Dihydrolipoyllysine-residue (2-methylpropanoyl)transferase] S-(2-methylbutanoyl)dihydrolipoyllysine; (S)-2-Methylbutanoyl-CoA; Lipoyl-AMP; (R)-Lipoate; [Dihydrolipoyllysine-residue succinyltransferase] S-succinyldihydrolipoyllysine; [Dihydrolipoyllysine-residue acetyltransferase] S-acetyldihydrolipoyllysine; [Glycine cleavage system H]-N6-octanoyl-L-lysine; [Lipoyl-carrier protein E2]-N6-octanoyl-L-lysine; Dihydrolipoyl-AMP; 4-Carboxy-1-hydroxybutyryl-ThPP

Modules complete in this genome:
  Glycine cleavage system (M00621)
  Pyruvate oxidation, pyruvate => acetyl-CoA (M00307)
  Lipoic acid biosynthesis, plants and bacteria, octanoyl-ACP => dihydrolipoyl-E2/H (M00881)

Related pathways:
  Citrate cycle (TCA cycle); Fatty acid biosynthesis; Glycine, serine and threonine metabolism; Valine, leucine and isoleucine degradation; Lysine degradation; Pyruvate metabolism
